Hydrogen sulfide biosynthesis in Microlunatus phosphovorus NM-1

Class: Sulfur metabolism. Proteins placed by automatic annotation (unreviewed entries).

Sub-pathway: sulfite from sulfate
Step 2 of 3: adenylyl-sulfate kinase (EC 2.7.1.25). Genes: cysC (MLP_23360, F5XEY4)
  adenosine 5'-phosphosulfate + ATP = 3'-phosphoadenylyl sulfate + ADP + H(+) [RHEA:24152]
